# Protein modification > phosphorylation > protein kinase (BUD32)

Organism: Calamus simplicifolius
Source: MapMan bin assignment (PLAZA 5.0)

Genes assigned to this bin (2):
- CALSI_Maker00009850
- CALSI_Maker00023758

Identifier: 18.4.9
Parent bin: Protein modification > phosphorylation
